MapMan bin: Phytohormone action > signalling peptides > NCRP (non-cysteine-rich-peptide) category > phytosulfokine activity > pythosulfokine peptide receptor (PSKR)
Species: Arabidopsis thaliana
Database: MapMan bin assignment (PLAZA 5.0)
Identifier: 11.10.1.2.2
Parent bin: Phytohormone action > signalling peptides > NCRP (non-cysteine-rich-peptide) category > phytosulfokine activity

Genes assigned to this bin (2):
- PSKR1 (phytosulfokin receptor 1)
- PSKR2 (phytosylfokine-alpha receptor 2)
